Phytohormone action > cytokinin > perception and signal transduction > receptor protein (AHK)
Lolium perenne, MapMan bin assignment (PLAZA 5.0)

Identifier: 11.4.2.1
Parent bin: Phytohormone action > cytokinin > perception and signal transduction

Genes assigned to this bin (3):
- V3.Lp_chr3_0G22598
- V3.Lp_chr4_0G6784
- V3.Lp_chr6_0G15598
